EMBL GEMs Flavobacterium frigoris DSM 15719: Citric Acid Cycle
Organism: Flavobacterium frigoris DSM 15719
13 reactions and 14 genes.
The model file names no subsystems; reactions are grouped by the subsystem or pathway that their identifiers have in BiGG, VMH, KEGG or MetaCyc, so a group may be only a fragment of its pathway.

1. Oxoglutarate dehydrogenase (dihydrolipoamide S-succinyltransferase) (AKGDb), EC 2.3.1.61
   CoA + S Succinyldihydrolipoamide => Succinyl-CoA + Dihydrolipoamide  (cytosol)
   Genes: WP_074723903.1 or WP_074724007.1

2. Succinyl-CoA synthetase (ADP-forming) (SUCOAS), EC 6.2.1.5
   ATP + CoA + Succinate <=> ADP + Phosphate + Succinyl-CoA  (cytosol)
   Genes: WP_074723246.1 and WP_074723963.1

3. Fumarase (FUM), EC 4.2.1.2
   Fumarate + H2O <=> L-Malate  (cytosol)
   Genes: WP_074724078.1

4. Malate dehydrogenase (MDH), EC 1.1.1.37
   L-Malate + NAD+ <=> H+ + NADH + Oxaloacetate  (cytosol)
   Genes: WP_074723019.1

5. Citrate synthase (CS), EC 2.3.3.3
   Acetyl-CoA + H2O + Oxaloacetate => Citrate + CoA + H+  (cytosol)
   Genes: WP_074724326.1

6. Aconitase (ACONT), EC 4.2.1.3
   Citrate <=> Isocitrate  (cytosol)
   Genes: WP_074721335.1 or WP_074721337.1

7. Aconitase (half-reaction B, Isocitrate hydro-lyase) (ACONTb), EC 4.2.1.3
   Cis-Aconitate + H2O <=> Isocitrate  (cytosol)
   Genes: WP_074721337.1

8. Isocitrate dehydrogenase (NADP) (ICDHyr), EC 1.1.1.42
   Isocitrate + NADP+ <=> 2-Oxoglutarate + CO2 + NADPH  (cytosol)
   Genes: WP_074723948.1

9. 2-Oxogluterate dehydrogenase (AKGDH), EC 2.3.1.61
   2-Oxoglutarate + CoA + NAD+ => CO2 + NADH + Succinyl-CoA  (cytosol)
   Genes: WP_074724007.1 and WP_074724068.1 and WP_074724097.1

10. 2 oxoglutarate decarboxylase (OXGDC), EC 4.1.1.71
   2-Oxoglutarate + H+ => CO2 + Succinic semialdehyde  (cytosol)
   Genes: WP_074724068.1 or WP_074724278.1

11. Aconitase (half-reaction A, Citrate hydro-lyase) (ACONTa), EC 4.2.1.3
   Citrate <=> Cis-Aconitate + H2O  (cytosol)
   Genes: WP_074721337.1

12. Malate dehydrogenase (ubiquinone 8 as acceptor) (MDH2)
   L-Malate + Ubiquinone-8 => Oxaloacetate + Ubiquinol-8  (cytosol)
   Genes: WP_074722897.1

13. Malate dehydrogenase (menaquinone 8 as acceptor) (MDH3)
   L-Malate + Menaquinone 8 => Menaquinol 8 + Oxaloacetate  (cytosol)
   Genes: WP_074722897.1

Genes: WP_074721335.1, WP_074721337.1, WP_074723903.1, WP_074724007.1, WP_074724068.1, WP_074724097.1, WP_074724326.1, WP_074724078.1, WP_074723948.1, WP_074723019.1, WP_074722897.1, WP_074724278.1, WP_074723246.1, WP_074723963.1